A KEGG organism pathway
Organism: Vibrio syngnathi (Prokaryotes > Bacteria > other Gammaproteobacteria > Vibrio)
The steps and any description are KEGG's general ones. This genome's genes are matched to them by orthology.

## Reaction sequence 1
Step 1: GTP => 2,5-Diamino-6-(5-phospho-D-ribosylamino)pyrimidin-4(3H)-one. GTP + 4 H2O <=> Formate + 2,5-Diamino-6-(5-phospho-D-ribosylamino)pyrimidin-4(3H)-one + 2 Orthophosphate (R00425, EC 3.5.4.25). Catalysed by GTP cyclohydrolase II: ribA (K08M4_18110); 3,4-dihydroxy 2-butanone 4-phosphate synthase / GTP cyclohydrolase II: ribBA (K08M4_06980).
Step 2: 2,5-Diamino-6-(5-phospho-D-ribosylamino)pyrimidin-4(3H)-one => 5-Amino-6-(5'-phosphoribosylamino)uracil. 2,5-Diamino-6-(5-phospho-D-ribosylamino)pyrimidin-4(3H)-one + H2O <=> 5-Amino-6-(5'-phosphoribosylamino)uracil + Ammonia (R03459, EC 3.5.4.26). Catalysed by diaminohydroxyphosphoribosylaminopyrimidine deaminase / 5-amino-6-(5-phosphoribosylamino)uracil reductase: ribD (K08M4_06960).
Step 3: 5-Amino-6-(5'-phosphoribosylamino)uracil => 5-Amino-6-(5'-phospho-D-ribitylamino)uracil. 5-Amino-6-(5'-phospho-D-ribitylamino)uracil + NADP+ <=> 5-Amino-6-(5'-phosphoribosylamino)uracil + NADPH + H+ (R03458, EC 1.1.1.193). Catalysed by diaminohydroxyphosphoribosylaminopyrimidine deaminase / 5-amino-6-(5-phosphoribosylamino)uracil reductase: ribD.
Step 4: 5-Amino-6-(5'-phospho-D-ribitylamino)uracil => 5-Amino-6-(1-D-ribitylamino)uracil. 5-Amino-6-(5'-phospho-D-ribitylamino)uracil + H2O <=> 5-Amino-6-(1-D-ribitylamino)uracil + Orthophosphate (R07280, EC 3.1.3.104). Catalysed by FMN hydrolase / 5-amino-6-(5-phospho-D-ribitylamino)uracil phosphatase: yigB (K08M4_00870).
Step 5: New starting compound: D-Ribulose 5-phosphate => L-3,4-Dihydroxybutan-2-one 4-phosphate. D-Ribulose 5-phosphate <=> L-3,4-Dihydroxybutan-2-one 4-phosphate + Formate (R07281, EC 4.1.99.12). Catalysed by 3,4-dihydroxy 2-butanone 4-phosphate synthase: ribB (K08M4_41450); 3,4-dihydroxy 2-butanone 4-phosphate synthase / GTP cyclohydrolase II: ribBA.
Step 6: 5-Amino-6-(1-D-ribitylamino)uracil + L-3,4-Dihydroxybutan-2-one 4-phosphate => 6,7-Dimethyl-8-(D-ribityl)lumazine. 5-Amino-6-(1-D-ribitylamino)uracil + L-3,4-Dihydroxybutan-2-one 4-phosphate <=> 6,7-Dimethyl-8-(D-ribityl)lumazine + 2 H2O + Orthophosphate (R04457, EC 2.5.1.78). Catalysed by 6,7-dimethyl-8-ribityllumazine synthase: ribE_2 (K08M4_06990).
Step 7: 6,7-Dimethyl-8-(D-ribityl)lumazine => Riboflavin. 2 6,7-Dimethyl-8-(D-ribityl)lumazine <=> Riboflavin + 5-Amino-6-(1-D-ribitylamino)uracil (R00066, EC 2.5.1.9). Catalysed by riboflavin synthase: ribE_1 (K08M4_06970), ribC (K08M4_14870).
Step 8: Riboflavin => FMN. ATP + Riboflavin <=> ADP + FMN (R00549, EC 2.7.1.26). Catalysed by riboflavin kinase / FMN adenylyltransferase: ribF (K08M4_24550).
Step 9: FMN => FAD. ATP + FMN <=> Diphosphate + FAD (R00161, EC 2.7.7.2). Catalysed by riboflavin kinase / FMN adenylyltransferase: ribF.

## Further reactions
* FMN => Riboflavin. FMN + H2O <=> Riboflavin + Orthophosphate (R00548, EC 3.1.3.102). Catalysed by FMN hydrolase / 5-amino-6-(5-phospho-D-ribitylamino)uracil phosphatase: yigB.
* Riboflavin => Reduced riboflavin. Reduced riboflavin + NADP+ <=> Riboflavin + NADPH + H+ (R05707, EC 1.5.1.41). Catalysed by NAD(P)H-flavin reductase: fre (K08M4_00630).
* FMN => Reduced FMN. Reduced FMN + NAD+ <=> FMN + NADH + H+ (R05705, EC 1.5.1.41). Catalysed by NAD(P)H-flavin reductase: fre.
* Dimethylallyl phosphate + Reduced FMN => Prenylated FMNH2. Dimethylallyl phosphate + Reduced FMN <=> Prenylated FMNH2 + Orthophosphate (R11225, EC 2.5.1.129). Catalysed by flavin prenyltransferase: K08M4_03440.
* FMN => Reduced FMN. Reduced FMN + NADP+ <=> FMN + NADPH + H+ (R05706, EC 1.5.1.38). Catalysed by FMN reductase (NADPH): frp (K08M4_30920).
* Riboflavin => Reduced riboflavin. Reduced riboflavin + NAD+ <=> Riboflavin + NADH + H+ (R09750, EC 1.5.1.41). Catalysed by NAD(P)H-flavin reductase: fre.
* Dimethylallyl diphosphate => Dimethylallyl phosphate. Dimethylallyl diphosphate + H2O <=> Dimethylallyl phosphate + Orthophosphate (R12896, EC 3.6.1.-). Catalysed by ADP-ribose diphosphatase: nudF_1 (K08M4_25480), nudF_2 (K08M4_35670).
* Prenol => Dimethylallyl phosphate. Prenol + ATP <=> Dimethylallyl phosphate + ADP (R12897, EC 2.7.1.-). Catalysed by hydroxyethylthiazole kinase: thiM (K08M4_39500).

This pathway is Riboflavin metabolism - Vibrio syngnathi.
KEGG pathway vsy00740
Class: Metabolism > Metabolism of cofactors and vitamins

## Modules complete in this genome
* Riboflavin biosynthesis, plants and bacteria, GTP => riboflavin/FMN/FAD (M00125)
